AGORA2 Paenibacillus sp JDR 2: Exchange/demand reaction
Organism: Paenibacillus sp JDR 2
472 reactions and 116 genes.
Reactions are grouped by the subsystem they have in other AGORA2 strains.

- ATP + Water => ADP + proton + hydrogenphosphate in the cytoplasm. Demand for ATP, Cytosolic, no gene assigned.
- => DNA replication in the cytoplasm. DNA replication, encoded by PJDR2_RS00770 and (PJDR2_RS00035 or PJDR2_RS12660) and (PJDR2_RS12215 or PJDR2_RS00265) and PJDR2_RS11970 and PJDR2_RS17465 and PJDR2_RS12665 and PJDR2_RS18925 and unknown gene and PJDR2_RS17580 and PJDR2_RS00105 and PJDR2_RS11205 and PJDR2_RS28780 and PJDR2_RS05935 and (PJDR2_RS17210 or PJDR2_RS10940 or PJDR2_RS22570) and PJDR2_RS00010 and unknown gene and PJDR2_RS11425 and PJDR2_RS31530 and PJDR2_RS00045 and (PJDR2_RS28785 or PJDR2_RS06625) and PJDR2_RS24275 and PJDR2_RS00015 and PJDR2_RS11975.
- => Protein biosynthesis in the cytoplasm. Protein biosynthesis, encoded by PJDR2_RS28640 and PJDR2_RS28635 and PJDR2_RS28520 and PJDR2_RS31535 and PJDR2_RS19095 and PJDR2_RS07210 and unknown gene and PJDR2_RS28525 and PJDR2_RS28645 and PJDR2_RS11165 and (PJDR2_RS09890 or PJDR2_RS24540) and PJDR2_RS28505 and PJDR2_RS28530 and PJDR2_RS18915 and PJDR2_RS22040 and PJDR2_RS28535 and PJDR2_RS31470 and PJDR2_RS22210 and PJDR2_RS28555 and PJDR2_RS31630 and PJDR2_RS22045 and (PJDR2_RS24105 or PJDR2_RS05235) and PJDR2_RS28515 and PJDR2_RS28545 and PJDR2_RS28490 and PJDR2_RS28485 and (PJDR2_RS30915 or PJDR2_RS00505) and PJDR2_RS19515 and PJDR2_RS28570 and (PJDR2_RS32495 or PJDR2_RS32650) and PJDR2_RS28480 and unknown genes and PJDR2_RS11570 and PJDR2_RS00435 and PJDR2_RS31525 and PJDR2_RS17625 and PJDR2_RS32645 and PJDR2_RS00760 and PJDR2_RS22305 and PJDR2_RS28560 and PJDR2_RS28605 and PJDR2_RS28500 and PJDR2_RS28450 and PJDR2_RS28425 and PJDR2_RS17525 and PJDR2_RS28540 and PJDR2_RS11410 and PJDR2_RS05645 and PJDR2_RS28550 and PJDR2_RS17255 and PJDR2_RS28445 and PJDR2_RS28575 and PJDR2_RS22220 and PJDR2_RS32640 and PJDR2_RS28435 and PJDR2_RS17560 and PJDR2_RS11405 and PJDR2_RS11335 and PJDR2_RS17160 and PJDR2_RS28495 and PJDR2_RS11210 and PJDR2_RS28420 and PJDR2_RS21895 and PJDR2_RS07860 and PJDR2_RS05640 and PJDR2_RS06735 and PJDR2_RS28685 and PJDR2_RS06740 and PJDR2_RS07215 and PJDR2_RS18870 and PJDR2_RS28610 and (PJDR2_RS26895 or PJDR2_RS00720) and PJDR2_RS00320 and PJDR2_RS05650 and PJDR2_RS28565 and PJDR2_RS28510.
- => RNA transcription in the cytoplasm. RNA transcription, encoded by PJDR2_RS31440 and PJDR2_RS17545 and PJDR2_RS31445 and PJDR2_RS11430 and PJDR2_RS31625 and unknown gene and PJDR2_RS17585 and PJDR2_RS12420 and unknown gene and PJDR2_RS28440 and PJDR2_RS17200 and PJDR2_RS28625 and PJDR2_RS28620.
Boundary reactions, cytoplasm, leaves the system: 4-Hydroxy-benzyl alcohol; 5-deoxyribose; 5-Methylthio-D-ribose; Hydroquinone.
Boundary reactions, extracellular, both ways: 1-hydroxy S-ibuprofen; 1-hydroxy S-ibuprofen-glucuronide; 1-OH-midazolam-glucuronide; 1-OH-midazolam; meso-2,6-Diaminoheptanedioate; 2-Dehydro-3-deoxy-D-gluconate; 2-hydroxy-atorvastatin-acid / ortho-hydroxy-atorvastatin acid; 2-hydroxy-atorvastatin-acyl-glucuronide; 2-hydroxy-atorvastatin-lactone / ortho-hydroxy-atorvastatin lactone; 2-hydroxy-atorvastatin-lactone-glucuronide; 2-hydroxy-S-ibuprofen; 2-hydroxy S-ibuprofen-glucuronide; 2-Hydroxycarbamazepine; 2-Hydroxy Carbamazepine Glucuronide; 2-Hydroxymetronidazole; 2-Hydroxymetronidazole Glucuronide; 3-hydroxy S-ibuprofen; 3-hydroxy S-ibuprofen-glucuronide; 3-methoxy-acetaminophen; 3-Hydroxycarbamazepine; 3-Hydroxy Carbamazepine Glucuronide; 3-Hydroxydesloratadine; 3-Hydroxydesloratadine Glucuronide; 3-Hydroxy N-Desethylamiodarone (3-Hydroxy_MDEA) (M8); 3-Hydroxy N-Desethylamiodarone Glucuronide (3-Hydroxy_MDEA_Glc) (M15); 3-Hydroxymorphinan; 3-Hydroxymorphinan O-Glucuronide; 4-Dehydroxytempol; 4-Dehydroxytempol 1-O-Glucuronide; 4-OH-midazolam-glucuronide; 4-Hydroxydiclofenac; 4-Hydroxydiclofenac Glucuronide; 4-Hydroxybenzyl Ketoprofen; 4-Hydroxybenzyl Ketoprofen Glucuronide; 4-Hydroxy Levamisole (M1); 4-Hydroxy Levamisole Glucuronide; 4-Hydroxymethamphetamine; 4-Hydroxymethamphetamine Glucuronide; 4-Hydroxypropanolol; 4-Hydroxypropranolol Glucuronide; 4-Hydroxytriazolam; 4-Hydroxy Triazolam Glucuronide; 4-Hydroxyvoriconazole; 4-Hydroxyvoriconazole Glucuronide; 4-OH-midazolam; 5-Fluorouracil; 5-Hydroxy-Sulfapyridine; 5-Hydroxy-Sulfapyridine-O-Glucuronide; 5-hydroxy-fluvastatin; 5-hydroxy-fluvastatin-glucuronide; 6-beta-OH-gliclazide; 6-beta-OH-gliclazide-glucuronide; 6-hydroxy-fluvastatin; 6-hydroxy-fluvastatin-glucuronide; 7-Aminoclonazepam; 7-beta-OH-gliclazide; 7-beta-OH-gliclazide-glucuronide; 7-hydroxy-Efavirenz; 7-hydroxy-Efavirenz Glucuronide; 8,14-Dihydroxyefavirenz; 8,14-Dihydroxyefavirenz Glucuronide; 8-hydroxy-Efavirenz; 8-hydroxy-Efavirenz Glucuronide; L-cysteate(1-); N-Hydroxylated Phenacetin; N-Hydroxylated Phenacetin Glucuronide; R-6-Hydroxywarfarin; R-6-Hydroxywarfarin Glucuronate; R-7-Hydroxywarfarin; R-7-Hydroxy Warfarin Glucuronate; R-8-Hydroxywarfarin; R-8-Hydroxywarfarin Glucuronate; S-4-Hydroxywarfarin; S-4-Hydroxywarfarin Glucuronate; S-6-Hydroxywarfarin; S-6-Hydroxywarfarin Glucuronate; Acetate; Acetyl 4-Aminobenzoylglycine; Acetyl 4-Aminobenzoylglycine Glucuronide; Acetaldehyde; N-acetyl-D-glucosamine; acetaminophen/ paracetamol; Acetaminophen Glucuronide; Acetaminophen glucuronide; Adenosylcobalamin; L-alanyl-L-aspartate; L-alanyl-L-glutamine; L-alanyl-L-glutamate; L-alanylglycine; L-alanyl-L-histidine; L-alanyl-L-leucine; L-alanyl-L-threonine; 4-Hydroxyalprazolam; 4-Hydroxyalprazolam Glucuronide; Alpha-Hydroxyalprazolam; Alpha-Hydroxyalprazolam Glucuronide; Desmethylalfentanil (AM14); Desmethylalfentanil Glucuronide (AM14 Glucuronide); AM1c (cyclosporine); AM1c-glucuronide (cyclosporine); N-(4-Hydroxyphenyl)Propanamide (AM5); N-(4-Hydroxyphenyl)Propanamide Glucuronide (AM5 Glucuronide); Desmethylnoralfentanil (AM6); Desmethylnoralfentanil Glucuronide (AM6 Glucuronide); Amiodarone; Carboxylamiodarone (M12); Carboxylamiodarone Glucuronide (M19); Amiodarone Glucuronide (M16); 4-Aminobenzoylglycine; 4-Aminobenzoylglycine Glucuronide; Oxidation Product Of M3 M6; Amantadine M6 Glucuronide; 7-Amino Nitrozepam; L-arabinose; Arabinotriose; Arbutin; L-arginine; Arsenobetaine; L-asparagine; arsenite; arsenate; atorvastatin-acid; atorvastatin-acyl-glucuronide / G2; atorvastatin-ether-glucuronide -G1; atorvastatin-lactone; atorvastatin-lactone-ether-glucuronide / G3; (Bis-(P-Hydroxyphenyl)-Pyridyl-2-Methane; Bis-(P-Hydroxy-Phenyl)-Pyridyl-2-Methane Glucuronide; BILR 355; BILR M10; BILR M12; BILR M14; BILR M15; BILR M16; BILR M7; Bosentan; Bosentan Glucuronide; butanesulfonate; benzoate; Benzoic Acid Glucuronide; Benzamide; calcium(2+); S-carboxy ibuprofen; S-carboxy ibuprofen glucuronide; Cob(I)alamin; Cob(II)alamin; Carbamazepine; Carbamazepine Glucuronide; Cadmium; CD6168.
Boundary reactions, extracellular, both ways: CD6168 Glucuronide; cellobiose; L-cysteinylglycine; Chloramphenicol; Chloramphenicol 3-Glucuronide; Choline; Choline sulfate; Citrate; Chloride; Celecoxib; Carboxycelecoxib; Carboxycelecoxib Glucuronide; Celecoxib Glucuronide; Clopidogrel Carboxylic Acid; Clopidogrel Acyl-Beta-D-Glucuronide; Carbon dioxide; Co2+; L-Carnitine; chromate; cerivastatin-M1; cerivastatin-M23; crotonobetaine; Cu2+; cerivastatin-M1-glucuronide; cerivastatin-M23-glucuronide; Clonazepam; Deaminated Amiodarone (M5); Deaminated Amiodarone Glucuronide (M14); Diclofenac; Diclofenac Acyl Glucuronide; Di-N-Desethylamiodarone (DDEA); Di-N-Desethylamiodarone Glucuronide Conjugate (DDEA_Glc); Desmethylastemizole; Desmethylastemozole Glucuronide; Gemcitabine; 2,2-Difluorodeoxyuridine; Digoxin; Digoxin 16-Glucuronide; Deleobuvir; Deleobuvir Glucuronide; 5-O-Desmethyl Donepezil; 6-O-Desmethyldonepezil; Donepezil Metabolite M11; Donepezil Metabolite M12; Donepezil Metabolite M13; Donepezil Metabolite M14; Donepezil Metabolite M9; Etravarine Dihydroxylated (M4, M5, M6); Etravarine Dihydroxylated Glucuronide; Dihydroxyvoriconazole; Dihydroxyvoriconazole Glucuronide; 2-deoxy-D-ribose; Dextrorphan; Dextrorphan O-Glucuronide; Efavirenz; Efavirenz Glucuronide; Eltrombopag; Eltrombopag Glucuronide (M2); Eltrombopag M3 (Glucuronide Conjugate); Eltrombopag M4 (Glucuronide Conjugate); Estradiol c; 17beta-estradiol 3-glucosiduronic acid; Estriol c; 16-Glucuronide-estriol; Estrone cytosol; estrone 3-glucosiduronic acid; ethanesulfonate; Ethanol; Ezetimibe; Ezetimibe Glucuronide; 5-Fluorocytosine; Fe2+; Fe3+; Ferrichrome; Formate; D-Fructose; fluvastatin; fluvstatin-glucuronide; des-isopropyl-dihydro-fluvastatin-tetranor; des-isopropyl-dihydro-fluvastatin-tetranor-glucuronide; D-Galactose; galactitol; D-Glucosamine; gamma-butyrobetaine; glycolaldehyde; glucuronide-conjugate of 3-methoxy-acetaminophen; D-glucose; D-glucuronate; L-glutamine; Galantamine; Galantamine Glucuronide; Glycyl-L-asparagine; Glycyl-L-aspartate; glycine betaine; Glycerol 3-phosphate; Gly-Cys; Glycyl-L-glutamine; Glycyl-L-glutamate; Glycylleucine; Glycyl-L-methionine; Glycylphenylalanine; Glycylproline; Glycyl-L-tyrosine; Gemfibrozil; Gemfibrozil 1-O-Beta-Glucuronide; Gemfibrozil M1 (4-Ring Hydroxylated Metabolite); Gemfibrozil M2 (Benzyl Alcohol Metabolite); Gemfibrozil M3 (Benzoic Acid Metabolite); M3 Glucuronide; M2 Glucuronide; M1 Glucuronide; glucuronide-thiomethyl-acetaminophen conjugate; proton; Water; hexanesulfonate; Hg2+; Hesperetin; Hesperetin 3,7-Diglucuronide; Hesperetin 3-O-Glucuronide (Aglycone Of Hesperidin); Hesperetin 3-O-Sulfate; Hesperetin 3-O-Glucuronide 7-Sulfate; Hesperetin 7-O-Glucuronide (Aglycone Of Hesperidin); Hesperetin 7-O-Sulfate; Hesperetin 7-O-Glucuronide 3-Sulfate; Hypoxanthine; ibuprofen-S; ibuprofen acyl glucuronide; L-isoleucine; Indomethacin; Indomethacin Glucuronide; Indinavir; Indanyl Glucuronide M1; Isethionic acid; Isosorbide 5-Mononitrate; Isosorbide 5-Mononitrate 2-Beta-D-Glucuronide; potassium; Ketoprofen (2-(3-Benzoylphenyl)Propionic Acid); Ketoprofen Glucuronide; Lactulose; Lactose; L-leucine; Losartan-E3174/ losartan-M6; Losartan; Losartan-N1-glucuronide; Losartan-M4 (glucuronide derivative); Losartan-N2-glucuronide / Losartan-M7; L-lysine; Maltose; Maltohexaose; maltotriose.
Boundary reactions, extracellular, both ways: D-Mannose; mannotriose (beta-1,4); Midazolam; Midazolam Glucuronide; Midazolam-Glucuronide; Melibiose; D-Methionine; L-methionine; L-methionyl-L-alanine; L-methionine-R-sulfoxide; L-Methionine Sulfoxide; magnesium; Misonidazole; Misonidazole Glucuronide; Mn2+; D-Mannitol; Molybdate; 3-(n-Morpholino)Propanesulfonic Acid; Menaquinone 7; Morphine; Morphine 3-Glucuronide; Morphine 6-Glucuronide; methanesulfonate; Metronidazole; Metronidazole Beta-D-Glucuronide; Sodium; Nitrosochloramphenicol; Ammonium; Nisoldipine (M5); Nisoldipine (M5) Glucuronide; Norverapamil; Norverapamil Glucuronide; Nitrazepam, Benzalin, Neozepam; O2; octadecanoate (n-C18:0); O-Desmethylepigalantamine; O-Desmethylepigalantamine Glucuronide; O-Desmethylgalantamine; O-Desmethylgalantamine Glucuronide; Etravarine Monohydroxylated (M1, M2, M3); Etravarine Monohydroxylated Glucuronide (M7); P-Hydroxyphenobarbital; Phenobarbital O-Glucuronide; Ornithine; oxalate(2-); Lead; Protoheme; p-hydroxyphenylpropionic acid; 3-(3-Hydroxyphenyl)Propionate Glucuronide; Phenacetin Glucuronide; hydrogenphosphate; Diphosphate; L-proline; Probenecid; Probenecid Acyl Beta-D-Glucuronide; Prontosil; Prontosil Glucuronide; Propranolol; Propranolol Glucuronide; Paroxetine Mi; Paroxetine Mii; Paroxetine Mii Glucuronide; Paroxetine Mi Glucuronide; Putrescine; pitavastatin; pitavastatin-glucuronide; pravastatin; pravastatin glucuronide; R406; Lactam N-Glucuronide Of R406; R529; Glucuronide R529; R788 (Fostamatinib); Regorafenib; regorafenib-N-β-glucuronide; Repaglinide; Repaglinide Acyl-Beta-D-Glucuronide; D-ribose; SKF 104557 (N-Despropyl Ropinirole); SKF 104557 Carbamyl Glucuronide; SKF 96990; SKF 96990 Glucuronide; Hydroxy Ropinirole; SKF 89124 Glucuronide; rosuvastatin; rosuvastatin-glucuronide; Salicin; Sb-611855 (Intermediate Of M3); Sb_Y (Intermediate Of M4); D-glucitol; SCH 488128; SCH 57871; SCH 57871 Glucuronide; L-serine; Nw 1689 (N-Dealkylated Safinamide); Nw 1689 Acyl Glucuronide; Sulfathiazole; Sulfathiazole Glucuronide; Siroheme; simvastatin-acyl-glucuronide; 2-Sulfamoylacetylphenol; 2-Sulfamoylacetylphenol Glucuronide; simvastatin dihydroxy acid form; SN-38; SN38 glucuronide; sulfate; Spermidine; Sulfinpyrazone; Sulfinpyrazone Glucuronide; Sulfinpyrazone Sulfone; Sulfinpyrazone Sulfone Glucuronide; Sitagliptin; Sitagliptin M3 (Ether Glucuronide Conjugate Of A Hydroxylated Derivative); Sitagliptin M4 (N-Carbomyl Glucuronide Conjugate); Stachyose; Succinate; Sucrose; sulfoacetate; N-(2-Methyl-3-Chlorophenyl)-Anthranilic Acid; Taurine; Troglitazone; Troglitazone Glucuronide; thiomethyl-sulphoxide-conjugate-acetaminophen; Tolfenamic Acid; Tolfenamic Acid 1A; Tolfenamic Acid 1B; Tolfenamic Acid 1X; Tolfenamic Acid 2; Tolfenamic Acid 2A; Tolfenamic Acid 3; Tolfenamic Acid 4; N-(2-Hydroxymethyl-3-Chlorophenyl)-Anthranilic Acid; N-(2-Hydroxymethyl-3-Chloro-4-Hydroxyphenyl)-Anthranilic Acid; N-(2-Formyl-3-Chlorophenyl) Anthranilic Acid; N-(2-Methyl-3- Chloro-4-Hydroxyphenyl)-Anthranilic Acid; Tolfenamic Acid M4A; N-(2-Methyl-3-Chloro-5-Hydroxyphenyl)-Anthranilic Acid; Tolfenamic Acid M5A; Tolfenamic Acid M5B; N-(2-Carboxy-3-Chlorophenyl)-Anthranilic Acid; N-(2-Methyl-3-Chloro-4-Metoxyphenyl)-Anthranilic Acid; Telmisartan; Telmisartan Glucuronide; thiomethyl-conjugate-acetaminophen; Tolcapone; Tolcapone N-Acetyl Amino Metabolite; Tolcapone N-Acetyl Amino Glucuronide; Tolcapone Amine Derivative; Tolcapone Amine Glucuronide; Tolcapone 3-Beta-D-Glucuronide.
Boundary reactions, extracellular, both ways: Tempol 1-O-Glucuronide And 4-O-Glucoside; Tempol 4-O-Glucoside; Tempol 4-O-Glucuronide; Tempol Hydroxylamine; Trehalose; thiomethyl-sulphoxide-acetaminophen-glucuronide; thiosulfate(2-); uracil; L-valine; Xanthine; aldehydo-D-xylose; Zinc.
Boundary reactions, cytoplasm, both ways: Produced biomass; Peptidoglycan polymer (n-1 subunits).

Genes: PJDR2_RS00770, PJDR2_RS00035, PJDR2_RS12660, PJDR2_RS12215, PJDR2_RS00265, PJDR2_RS11970, PJDR2_RS17465, PJDR2_RS12665, PJDR2_RS18925, PJDR2_RS17580, PJDR2_RS00105, PJDR2_RS11205, PJDR2_RS28780, PJDR2_RS05935, PJDR2_RS17210, PJDR2_RS10940, PJDR2_RS22570, PJDR2_RS00010, PJDR2_RS11425, PJDR2_RS31530, PJDR2_RS00045, PJDR2_RS28785, PJDR2_RS06625, PJDR2_RS24275, PJDR2_RS00015, PJDR2_RS11975, PJDR2_RS28640, PJDR2_RS28635, PJDR2_RS28520, PJDR2_RS31535, PJDR2_RS19095, PJDR2_RS07210, PJDR2_RS28525, PJDR2_RS28645, PJDR2_RS11165, PJDR2_RS09890, PJDR2_RS24540, PJDR2_RS28505, PJDR2_RS28530, PJDR2_RS18915, PJDR2_RS22040, PJDR2_RS28535, PJDR2_RS31470, PJDR2_RS22210, PJDR2_RS28555, PJDR2_RS31630, PJDR2_RS22045, PJDR2_RS24105, PJDR2_RS05235, PJDR2_RS28515, PJDR2_RS28545, PJDR2_RS28490, PJDR2_RS28485, PJDR2_RS30915, PJDR2_RS00505, PJDR2_RS19515, PJDR2_RS28570, PJDR2_RS32495, PJDR2_RS32650, PJDR2_RS28480, PJDR2_RS11570, PJDR2_RS00435, PJDR2_RS31525, PJDR2_RS17625, PJDR2_RS32645, PJDR2_RS00760, PJDR2_RS22305, PJDR2_RS28560, PJDR2_RS28605, PJDR2_RS28500, PJDR2_RS28450, PJDR2_RS28425, PJDR2_RS17525, PJDR2_RS28540, PJDR2_RS11410, PJDR2_RS05645, PJDR2_RS28550, PJDR2_RS17255, PJDR2_RS28445, PJDR2_RS28575, PJDR2_RS22220, PJDR2_RS32640, PJDR2_RS28435, PJDR2_RS17560, PJDR2_RS11405, PJDR2_RS11335, PJDR2_RS17160, PJDR2_RS28495, PJDR2_RS11210, PJDR2_RS28420, PJDR2_RS21895, PJDR2_RS07860, PJDR2_RS05640, PJDR2_RS06735, PJDR2_RS28685, PJDR2_RS06740, PJDR2_RS07215, PJDR2_RS18870, PJDR2_RS28610, PJDR2_RS26895, PJDR2_RS00720, PJDR2_RS00320, PJDR2_RS05650, PJDR2_RS28565, PJDR2_RS28510, PJDR2_RS31440, PJDR2_RS17545, PJDR2_RS31445, PJDR2_RS11430, PJDR2_RS31625, PJDR2_RS17585, PJDR2_RS12420, PJDR2_RS28440, PJDR2_RS17200, PJDR2_RS28625, PJDR2_RS28620